Isomerases: isomerases altering macromolecular conformation (EC 5.6) in the metabolic network rhea_ARCFU of Archaeoglobus fulgidus (strain ATCC 49558 / DSM 4304 / JCM 9628 / NBRC 100126 / VC-16)

- ADP + H(+) + phosphate <=> ATP + H2O [generic compartment 1]. Genes: AF_RS11305 or AF_RS10065 or rgy or AF_RS01835. EC 5.6.2.4
